Pyrimidine metabolism - Trichomycterus rosablanca
KEGG pathway trn00240
Organism: Trichomycterus rosablanca (Eukaryotes > Animals > Fishes > Siluriformes)
Derived from the reference map by orthology, which does not show that the pathway is active here.
Class: Metabolism > Nucleotide metabolism

Pyrimidine degradation, uracil => beta-alanine, thymine => 3-aminoisobutanoate (module M00046, complete in this genome)
1) Uracil <=> 5,6-Dihydrouracil. 5,6-Dihydrouracil + NADP+ <=> Uracil + NADPH + H+ (R00978, EC 1.3.1.2). Catalysed by dihydropyrimidine dehydrogenase (NADP+): dpyda.1 (134309954).
2) 5,6-Dihydrouracil <=> 3-Ureidopropionate. 5,6-Dihydrouracil + H2O <=> 3-Ureidopropionate (R02269, EC 3.5.2.2). Catalysed by dihydropyrimidinase: dpys (134300832).
3) 3-Ureidopropionate => beta-Alanine. 3-Ureidopropionate + H2O <=> beta-Alanine + CO2 + Ammonia (R00905, EC 3.5.1.6). Catalysed by beta-ureidopropionase: upb1 (134318321).
4) New starting compound: Thymine <=> (R)-5,6-Dihydrothymine. (R)-5,6-Dihydrothymine + NADP+ <=> Thymine + NADPH + H+ (R01415, EC 1.3.1.2). Catalysed by dihydropyrimidine dehydrogenase (NADP+): dpyda.1.
5) (R)-5,6-Dihydrothymine <=> (R)-3-Ureidoisobutyrate. (R)-5,6-Dihydrothymine + H2O <=> (R)-3-Ureidoisobutyrate (R03055, EC 3.5.2.2). Catalysed by dihydropyrimidinase: dpys.
6) (R)-3-Ureidoisobutyrate => (R)-3-Amino-2-methylpropanoate. (R)-3-Ureidoisobutyrate + H2O <=> (R)-3-Amino-2-methylpropanoate + CO2 + Ammonia (R04666, EC 3.5.1.6). Catalysed by beta-ureidopropionase: upb1.

Pyrimidine deoxyribonucleotide biosynthesis, UDP => dTTP (module M00938, complete in this genome)
1) UDP => dUDP. dUDP + Thioredoxin disulfide + H2O <=> Thioredoxin + UDP (R02018, EC 1.17.4.1). Catalysed by ribonucleoside-diphosphate reductase subunit M1: rrm1 (134330409); ribonucleoside-diphosphate reductase subunit M2: 134320108, rrm2b (134332883).
2) dUDP <=> dUTP. ATP + dUDP <=> ADP + dUTP (R02331, EC 2.7.4.6). Catalysed by nucleoside-diphosphate kinase: nme7 (134316790), nme6 (134320049), 134327562, nme3 (134335860), nme4 (134335938); adenylate/nucleoside-diphosphate kinase: ak9 (134334211).
3) dUTP => dUMP. dUTP + H2O <=> dUMP + Diphosphate (R02100, EC 3.6.1.23). Catalysed by dUTP diphosphatase: dut (134323019).
4) dUMP => dTMP. dUMP + 5,10-Methylenetetrahydrofolate <=> Dihydrofolate + dTMP (R02101, EC 2.1.1.45). Catalysed by thymidylate synthase: tyms (134312236).
5) dTMP => dTDP. ATP + dTMP <=> ADP + dTDP (R02094, EC 2.7.4.9). Catalysed by dTMP kinase: dtymk (134316769).
6) dTDP <=> dTTP. ATP + dTDP <=> ADP + dTTP (R02093, EC 2.7.4.6). Catalysed by nucleoside-diphosphate kinase: nme7, nme6, 134327562, nme3, nme4; adenylate/nucleoside-diphosphate kinase: ak9.

Pyrimidine ribonucleotide biosynthesis, UMP => UDP/UTP,CDP/CTP (module M00052, complete in this genome)
1) UMP <=> UDP. ATP + UMP <=> ADP + UDP (R00158, EC 2.7.4.14). Catalysed by UMP-CMP kinase: cmpk1 (134312096), 134312098; UMP-CMP kinase 2, mitochondrial: cmpk2 (134325044).
2) UDP <=> UTP. ATP + UDP <=> ADP + UTP (R00156, EC 2.7.4.6). Catalysed by nucleoside-diphosphate kinase: nme7, nme6, 134327562, nme3, nme4; adenylate/nucleoside-diphosphate kinase: ak9.
3) UTP => CTP. ATP + UTP + Ammonia <=> ADP + Orthophosphate + CTP (R00571, EC 6.3.4.2). Catalysed by CTP synthase: ctps1a (134329272). Alternatively: ATP + UTP + L-Glutamine + H2O <=> ADP + Orthophosphate + CTP + L-Glutamate (R00573, EC 6.3.4.2). Catalysed by CTP synthase: ctps1a.
4) CTP <=> CDP. ATP + CDP <=> ADP + CTP (R00570, EC 2.7.4.6). Catalysed by nucleoside-diphosphate kinase: nme7, nme6, 134327562, nme3, nme4; adenylate/nucleoside-diphosphate kinase: ak9.

Deoxyribonucleotide biosynthesis, ADP/GDP/CDP/UDP => dATP/dGTP/dCTP/dUTP (module M00053, complete in this genome)
1) ADP => dADP. dADP + Thioredoxin disulfide + H2O <=> Thioredoxin + ADP (R02017, EC 1.17.4.1). Catalysed by ribonucleoside-diphosphate reductase subunit M1: rrm1; ribonucleoside-diphosphate reductase subunit M2: 134320108, rrm2b.
2) dADP => dATP. ATP + dADP <=> ADP + dATP (R01137, EC 2.7.4.6). Catalysed by nucleoside-diphosphate kinase: nme7, nme6, 134327562, nme3, nme4; adenylate/nucleoside-diphosphate kinase: ak9.
3) New starting compound: GDP => dGDP. dGDP + Thioredoxin disulfide + H2O <=> GDP + Thioredoxin (R02019, EC 1.17.4.1). Catalysed by ribonucleoside-diphosphate reductase subunit M1: rrm1; ribonucleoside-diphosphate reductase subunit M2: 134320108, rrm2b.
4) dGDP => dGTP. ATP + dGDP <=> ADP + dGTP (R01857, EC 2.7.4.6). Catalysed by nucleoside-diphosphate kinase: nme7, nme6, 134327562, nme3, nme4; adenylate/nucleoside-diphosphate kinase: ak9.
5) New starting compound: CDP => dCDP. dCDP + Thioredoxin disulfide + H2O <=> Thioredoxin + CDP (R02024, EC 1.17.4.1). Catalysed by ribonucleoside-diphosphate reductase subunit M1: rrm1; ribonucleoside-diphosphate reductase subunit M2: 134320108, rrm2b.
6) dCDP <=> dCTP. ATP + dCDP <=> ADP + dCTP (R02326, EC 2.7.4.6). Catalysed by nucleoside-diphosphate kinase: nme7, nme6, 134327562, nme3, nme4; adenylate/nucleoside-diphosphate kinase: ak9.
7) New starting compound: UDP => dUDP. Reaction R02018 (rrm1, 134320108, rrm2b), as in step 1 of module M00938.
8) dUDP <=> dUTP. Reaction R02331 (nme7, nme6, 134327562, nme3, nme4, ak9), as in step 2 of module M00938.

De novo pyrimidine biosynthesis, glutamine (+ PRPP) => UMP (module M00051, partly present)
1) L-Glutamine => Carbamoyl phosphate. 2 ATP + L-Glutamine + HCO3- + H2O <=> 2 ADP + Orthophosphate + L-Glutamate + Carbamoyl phosphate (R00575, EC 6.3.5.5). Catalysed by carbamoyl-phosphate synthase / aspartate carbamoyltransferase / dihydroorotase: cad (134320549).
2) Carbamoyl phosphate => N-Carbamoyl-L-aspartate. Carbamoyl phosphate + L-Aspartate <=> Orthophosphate + N-Carbamoyl-L-aspartate (R01397, EC 2.1.3.2). Catalysed by carbamoyl-phosphate synthase / aspartate carbamoyltransferase / dihydroorotase: cad.
3) N-Carbamoyl-L-aspartate <=> (S)-Dihydroorotate. (S)-Dihydroorotate + H2O <=> N-Carbamoyl-L-aspartate (R01993, EC 3.5.2.3). Catalysed by carbamoyl-phosphate synthase / aspartate carbamoyltransferase / dihydroorotase: cad.
4) (S)-Dihydroorotate <=> Orotate. (S)-Dihydroorotate + Quinone <=> Orotate + Hydroquinone (R01868, EC 1.3.5.2). Catalysed by dihydroorotate dehydrogenase: dhodh (134331560).
5) Orotate + 5-Phospho-alpha-D-ribose 1-diphosphate <=> Orotidine 5'-phosphate. Orotidine 5'-phosphate + Diphosphate <=> Orotate + 5-Phospho-alpha-D-ribose 1-diphosphate (R01870, EC 2.4.2.10). Catalysed by uridine monophosphate synthetase: umps (134324177).
6) Orotidine 5'-phosphate => UMP. Orotidine 5'-phosphate <=> UMP + CO2 (R00965, EC 4.1.1.23). Catalysed by uridine monophosphate synthetase: umps.

Further reactions
- UMP => Uridine. UMP + H2O <=> Uridine + Orthophosphate (R00963, EC 3.1.3.5). Catalysed by 5'-nucleotidase: 134309803, nt5c2a (134314835), 134320186, 134320912, 134321529, nt5c1ab (134325167), nt5c2b (134328287), nt5c2l1 (134332286), nt5c1aa (134332819); 5'-nucleotidase: nt5e (134320823).
- Uridine => UMP. ATP + Uridine <=> ADP + UMP (R00964, EC 2.7.1.48). Catalysed by uridine kinase: uck2b (134312141), uck2a (134318190), uck1 (134330509), uckl1b (134333081).
- Uracil <=> Pseudouridine 5'-phosphate. Uracil + D-Ribose 5-phosphate <=> Pseudouridine 5'-phosphate + H2O (R01055, EC 4.2.1.70). Catalysed by pseudouridylate synthase / pseudouridine kinase: zgc:136858 (134319050).
- Uridine => UMP. UTP + Uridine <=> UDP + UMP (R00967). Catalysed by uridine kinase: uck2b, uck2a, uck1, uckl1b.
- Uridine => UMP. GTP + Uridine <=> GDP + UMP (R00968, EC 2.7.1.48). Catalysed by uridine kinase: uck2b, uck2a, uck1, uckl1b.
- Uridine => UMP. ITP + Uridine <=> IDP + UMP (R00970). Catalysed by uridine kinase: uck2b, uck2a, uck1, uckl1b.
- Uridine <=> Uracil. Uridine + Orthophosphate <=> Uracil + alpha-D-Ribose 1-phosphate (R01876, EC 2.4.2.3). Catalysed by uridine phosphorylase: upp1 (134310238), upp2 (134324446).
- Uridine => UMP. dGTP + Uridine <=> dGDP + UMP (R01880). Catalysed by uridine kinase: uck2b, uck2a, uck1, uckl1b.
- Uridine => UMP. dTTP + Uridine <=> dTDP + UMP (R02097). Catalysed by uridine kinase: uck2b, uck2a, uck1, uckl1b.
- Uridine => UMP. dCTP + Uridine <=> dCDP + UMP (R02327). Catalysed by uridine kinase: uck2b, uck2a, uck1, uckl1b.
- Uridine => UMP. dUTP + Uridine <=> dUDP + UMP (R02332). Catalysed by uridine kinase: uck2b, uck2a, uck1, uckl1b.
- UDP => UMP. UDP + H2O <=> UMP + Orthophosphate (R00155, EC 3.6.1.5, 3.6.1.6). Catalysed by apyrase: entpd3 (134310593), entpd8 (134317318), entpd1 (134321327); ectonucleoside triphosphate diphosphohydrolase 5/6: entpd6 (134325301), entpd5a (134325360); soluble calcium-activated nucleotidase 1: cant1b (134331694); ectonucleoside triphosphate diphosphohydrolase 4: entpd4 (134318406).
- dUMP => dUDP. ATP + dUMP <=> ADP + dUDP (R02098, EC 2.7.4.9). Catalysed by dTMP kinase: dtymk.
- dUMP => Deoxyuridine. dUMP + H2O <=> Deoxyuridine + Orthophosphate (R02102, EC 3.1.3.5, 3.1.3.89). Catalysed by 5'-nucleotidase: 134309803, nt5c2a, 134320186, 134320912, 134321529, nt5c1ab, nt5c2b, nt5c2l1, nt5c1aa; 5'-deoxynucleotidase: hddc2 (134320381); 5'-nucleotidase: nt5e.
- Deoxyuridine => dUMP. ATP + Deoxyuridine <=> ADP + dUMP (R02099, EC 2.7.1.21). Catalysed by thymidine kinase: 134302704, tk1 (134331581).
- Deoxyuridine <=> Uracil. Deoxyuridine + Orthophosphate <=> Uracil + 2-Deoxy-D-ribose 1-phosphate (R02484, EC 2.4.2.3, 2.4.2.4). Catalysed by uridine phosphorylase: upp1, upp2; thymidine phosphorylase: tymp (134314351).
- dTMP => Thymidine. dTMP + H2O <=> Thymidine + Orthophosphate (R01569, EC 3.1.3.5, 3.1.3.89). Catalysed by 5'-nucleotidase: 134309803, nt5c2a, 134320186, 134320912, 134321529, nt5c1ab, nt5c2b, nt5c2l1, nt5c1aa; 5'-deoxynucleotidase: hddc2; 5'-nucleotidase: nt5e.
- Thymidine => dTMP. ATP + Thymidine <=> ADP + dTMP (R01567, EC 2.7.1.21). Catalysed by thymidine kinase: 134302704, tk1.
- Thymidine <=> Thymine + 2-Deoxy-D-ribose 1-phosphate. Thymidine + Orthophosphate <=> Thymine + 2-Deoxy-D-ribose 1-phosphate (R01570, EC 2.4.2.4). Catalysed by thymidine phosphorylase: tymp.
- dTDP => dTMP. dTDP + H2O <=> dTMP + Orthophosphate (R02092, EC 3.6.1.5). Catalysed by apyrase: entpd3, entpd8, entpd1.
- dTTP => dTDP. dTTP + H2O <=> dTDP + Orthophosphate (R02095, EC 3.6.1.5). Catalysed by apyrase: entpd3, entpd8, entpd1.
- dTTP => dTMP. dTTP + H2O <=> dTMP + Diphosphate (R11323, EC 3.6.1.9, 3.6.1.-). Catalysed by ectonucleotide pyrophosphatase/phosphodiesterase family member 1/3: 134319289, enpp1 (134320547); putative bifunctional nucleoside triphosphate pyrophosphatase / methyltransferase: asmtl (134324467).
- UTP => UDP. UTP + H2O <=> UDP + Orthophosphate (R00159, EC 3.6.1.5). Catalysed by apyrase: entpd3, entpd8, entpd1.
- UTP => UMP. UTP + H2O <=> UMP + Diphosphate (R00662, EC 3.6.1.9, 3.6.1.-). Catalysed by ectonucleotide pyrophosphatase/phosphodiesterase family member 1/3: 134319289, enpp1; putative bifunctional nucleoside triphosphate pyrophosphatase / methyltransferase: asmtl.
- CTP => CMP. CTP + H2O <=> CMP + Diphosphate (R00515, EC 3.6.1.9, 3.6.1.-). Catalysed by ectonucleotide pyrophosphatase/phosphodiesterase family member 1/3: 134319289, enpp1; putative bifunctional nucleoside triphosphate pyrophosphatase / methyltransferase: asmtl.
- Cytidine => CMP. ATP + Cytidine <=> ADP + CMP (R00513, EC 2.7.1.48). Catalysed by uridine kinase: uck2b, uck2a, uck1, uckl1b.
- CMP => Cytidine. CMP + H2O <=> Cytidine + Orthophosphate (R00511, EC 3.1.3.5). Catalysed by 5'-nucleotidase: 134309803, nt5c2a, 134320186, 134320912, 134321529, nt5c1ab, nt5c2b, nt5c2l1, nt5c1aa; 5'-nucleotidase: nt5e.
- Cytidine => CMP. UTP + Cytidine <=> UDP + CMP (R00516). Catalysed by uridine kinase: uck2b, uck2a, uck1, uckl1b.
- CMP <=> CDP. ATP + CMP <=> ADP + CDP (R00512, EC 2.7.4.14). Catalysed by UMP-CMP kinase: cmpk1, 134312098; UMP-CMP kinase 2, mitochondrial: cmpk2.
- CDP => CMP. CDP + H2O <=> CMP + Orthophosphate (R00514, EC 3.6.1.5). Catalysed by apyrase: entpd3, entpd8, entpd1.
- dCTP => dCMP. dCTP + H2O <=> dCMP + Diphosphate (R01668, EC 3.6.1.12). Catalysed by dCTP diphosphatase: dctpp1 (134326627).
- dCMP => Deoxycytidine. dCMP + H2O <=> Deoxycytidine + Orthophosphate (R01664, EC 3.1.3.5, 3.1.3.89). Catalysed by 5'-nucleotidase: 134309803, nt5c2a, 134320186, 134320912, 134321529, nt5c1ab, nt5c2b, nt5c2l1, nt5c1aa; 5'-deoxynucleotidase: hddc2; 5'-nucleotidase: nt5e.
- Deoxycytidine => dCMP. ATP + Deoxycytidine <=> ADP + dCMP (R01666, EC 2.7.1.74). Catalysed by deoxycitidine/deoxyadenosine/deoxyguanosine kinase: zgc:110540 (134330274), dck (134330455).
- dCMP <=> dCDP. ATP + dCMP <=> ADP + dCDP (R01665, EC 2.7.4.14). Catalysed by UMP-CMP kinase: cmpk1, 134312098; UMP-CMP kinase 2, mitochondrial: cmpk2.
- 2'-Deoxy-5-hydroxymethylcytidine-5'-diphosphate => 2'-Deoxy-5-hydroxymethylcytidine-5'-triphosphate. 2'-Deoxy-5-hydroxymethylcytidine-5'-diphosphate + ATP <=> 2'-Deoxy-5-hydroxymethylcytidine-5'-triphosphate + ADP (R00139, EC 2.7.4.6). Catalysed by nucleoside-diphosphate kinase: nme7, nme6, 134327562, nme3, nme4.
- Deoxycytidine => Deoxyuridine. Deoxycytidine + H2O <=> Deoxyuridine + Ammonia (R02485, EC 3.5.4.5). Catalysed by cytidine deaminase: cdab (134301725), zgc:103586 (134311585), cdaa (134333170).
- Cytidine => CMP. GTP + Cytidine <=> GDP + CMP (R00517, EC 2.7.1.48). Catalysed by uridine kinase: uck2b, uck2a, uck1, uckl1b.
- Cytidine => CMP. dATP + Cytidine <=> dADP + CMP (R01548). Catalysed by uridine kinase: uck2b, uck2a, uck1, uckl1b.
- Cytidine => Uridine. Cytidine + H2O <=> Uridine + Ammonia (R01878, EC 3.5.4.5). Catalysed by cytidine deaminase: cdab, zgc:103586, cdaa.
- Cytidine => CMP. dGTP + Cytidine <=> dGDP + CMP (R02091). Catalysed by uridine kinase: uck2b, uck2a, uck1, uckl1b.
- Cytidine => CMP. dCTP + Cytidine <=> dCDP + CMP (R02371). Catalysed by uridine kinase: uck2b, uck2a, uck1, uckl1b.
- Cytidine => CMP. dUTP + Cytidine <=> dUDP + CMP (R02372). Catalysed by uridine kinase: uck2b, uck2a, uck1, uckl1b.
- CTP => CDP. CTP + H2O <=> CDP + Orthophosphate (R00569, EC 3.6.1.5). Catalysed by apyrase: entpd3, entpd8, entpd1.
- P1,P4-Bis(5'-uridyl) tetraphosphate => UTP. P1,P4-Bis(5'-uridyl) tetraphosphate + H2O <=> UTP + UMP (R00969, EC 3.6.1.17). Catalysed by bis(5'-nucleosidyl)-tetraphosphatase: nudt2 (134330312).
- Pseudouridine => Pseudouridine 5'-phosphate. ATP + Pseudouridine <=> ADP + Pseudouridine 5'-phosphate (R03315, EC 2.7.1.83). Catalysed by pseudouridylate synthase / pseudouridine kinase: zgc:136858.

Modules complete in this genome
- Pyrimidine degradation, uracil => beta-alanine, thymine => 3-aminoisobutanoate (M00046)
- Pyrimidine ribonucleotide biosynthesis, UMP => UDP/UTP,CDP/CTP (M00052)
- Deoxyribonucleotide biosynthesis, ADP/GDP/CDP/UDP => dATP/dGTP/dCTP/dUTP (M00053)
- Pyrimidine deoxyribonucleotide biosynthesis, UDP => dTTP (M00938)
